Fatty acid beta-oxidation in Brucella oryzae

Class: Lipid metabolism. Proteins placed by automatic annotation (unreviewed entries).

Member: 3-hydroxyacyl-CoA dehydrogenase (EC 1.1.1.35). Genes: C3731_20905 (A0A2S7IUE1)
  a (3S)-3-hydroxyacyl-CoA + NAD(+) = a 3-oxoacyl-CoA + NADH + H(+) [RHEA:22432]
